A KEGG organism pathway
Organism: Leucobacter denitrificans (Prokaryotes > Bacteria > Actinomycetota > Leucobacter)
Projected from a reference pathway through KEGG orthologs, so not all of it need apply to this organism.

Reactions:
- L-Asparagine => L-Aspartate. L-Asparagine + H2O <=> L-Aspartate + Ammonia (R00485, EC 3.5.1.1). Catalysed by L-asparaginase: H9L06_03965.
- 3-Cyano-L-alanine => gamma-Glutamyl-beta-cyanoalanine. 3-Cyano-L-alanine + L-Glutamate <=> gamma-Glutamyl-beta-cyanoalanine + H2O (R03970, EC 2.3.2.2). Catalysed by gamma-glutamyltranspeptidase / glutathione hydrolase: H9L06_07130.
- 3-Aminopropiononitrile => gamma-Glutamyl-beta-aminopropiononitrile. 3-Aminopropiononitrile + L-Glutamate <=> gamma-Glutamyl-beta-aminopropiononitrile + H2O (R03971, EC 2.3.2.2). Catalysed by gamma-glutamyltranspeptidase / glutathione hydrolase: H9L06_07130.
- Glycine <=> L-Serine. 5,10-Methylenetetrahydrofolate + Glycine + H2O <=> Tetrahydrofolate + L-Serine (R00945, EC 2.1.2.1). Catalysed by glycine hydroxymethyltransferase: H9L06_05670.

This pathway is Cyanoamino acid metabolism - Leucobacter denitrificans.
KEGG pathway ldn00460
Class: Metabolism > Metabolism of other amino acids
